DTTP biosynthesis in Paenisporosarcina antarctica

Class: Pyrimidine metabolism. Proteins placed by automatic annotation (unreviewed entries).

Member: thymidylate synthase (EC 2.1.1.45). Genes: thyA (E2636_08600, A0A4P6ZXN4)
  dUMP + (6R)-5,10-methylene-5,6,7,8-tetrahydrofolate = 7,8-dihydrofolate + dTMP [RHEA:12104]
